Protein lipoylation via endogenous pathway in Mycobacterium innocens

Class: Protein modification. Proteins placed by automatic annotation (unreviewed entries).

Sub-pathway: protein N(6)-(lipoyl)lysine from octanoyl-[acyl-carrier-protein]
Step 1 of 2: lipoyl(octanoyl) transferase (EC 2.3.1.181). Genes: lipB (LAUMK13_03135, A0A498Q6T6)
  octanoyl-[ACP] + L-lysyl-[protein] = N(6)-octanoyl-L-lysyl-[protein] + holo-[ACP] + H(+) [RHEA:17665]
Step 2 of 2: lipoyl synthase (EC 2.8.1.8). Genes: lipA (LAUMK13_03136, A0A498Q857)
  [[Fe-S] cluster scaffold protein carrying a second [4Fe-4S](2+) cluster] + N(6)-octanoyl-L-lysyl-[protein] + 2 oxidized [2Fe-2S]-[ferredoxin] + 2 S-adenosyl-L-methionine + 4 H(+) = [[Fe-S] cluster scaffold protein] + N(6)-[(R)-dihydrolipoyl]-L-lysyl-[protein] + 4 Fe(3+) + 2 hydrogen sulfide + 2 5'-deoxyadenosine + 2 L-methionine + 2 reduced [2Fe-2S]-[ferredoxin] [RHEA:16585]
